Organism: Leptospira jelokensis. Proteins placed by automatic annotation (unreviewed entries).

Sub-pathway: iminoaspartate from L-aspartate (oxidase route)
Step 1 of 1: L-aspartate oxidase (EC 1.4.3.16). Genes: EHQ62_10755 (A0A4Z0ZY56)
  L-aspartate + O2 = iminosuccinate + H2O2 [RHEA:25876]

Sub-pathway: nicotinate D-ribonucleotide from quinolinate
Step 1 of 1: nicotinate-nucleotide diphosphorylase (carboxylating) (EC 2.4.2.19). Genes: nadC (EHQ62_01435, A0A4Z1A3V0)
  nicotinate beta-D-ribonucleotide + CO2 + diphosphate = quinolinate + 5-phospho-alpha-D-ribose 1-diphosphate + 2 H(+) [RHEA:12733]

Sub-pathway: deamido-NAD(+) from nicotinate D-ribonucleotide
Step 1 of 1: nicotinate-nucleotide adenylyltransferase (EC 2.7.7.18). Genes: nadD (EHQ62_03110, A0A4Z1A6M5)
  nicotinate beta-D-ribonucleotide + ATP + H(+) = deamido-NAD(+) + diphosphate [RHEA:22860]

Sub-pathway: NAD(+) from deamido-NAD(+) (L-Gln route)
Step 1 of 1: NAD(+) synthase (glutamine-hydrolyzing) (EC 6.3.5.1). Genes: nadE (EHQ62_05655, A0A4Z0ZUU5)
  deamido-NAD(+) + L-glutamine + ATP + H2O = L-glutamate + AMP + diphosphate + NAD(+) + H(+) [RHEA:24384]

Not placed at a step:
Other members. Genes: nadA (EHQ62_11390, A0A4Z0ZR37)

Pathway: NAD(+) biosynthesis (cofactor biosynthesis) in Leptospira jelokensis.
